Pathway: Taurine and hypotaurine metabolism - Candidatus Arthromitus sp. SFB-rat-Yit
KEGG pathway asb00430
Organism: Candidatus Arthromitus sp. SFB-rat-Yit (Prokaryotes > Bacteria > Clostridia > Neoarthromitus)
The steps and any description are KEGG's general ones. This genome's genes are matched to them by orthology.
Class: Metabolism > Metabolism of other amino acids

## Phosphate acetyltransferase-acetate kinase pathway, acetyl-CoA => acetate (module M00579, complete in this genome)
Step 1: Acetyl-CoA <=> Acetyl phosphate. Acetyl-CoA + Orthophosphate <=> CoA + Acetyl phosphate (R00230, EC 2.3.1.8). Catalysed by phosphate acetyltransferase: pta (RATSFB_0520).
Step 2: Acetyl phosphate <=> Acetate. ATP + Acetate <=> ADP + Acetyl phosphate (R00315, EC 2.7.2.1). Catalysed by acetate kinase: ackA (RATSFB_0521).

## Compounds on the reference map, across all species
Pyruvate; Acetyl-CoA; L-Glutamate; 2-Oxoglutarate; Acetate; L-Alanine; Acetaldehyde; Sulfite; L-Cysteine; Acetyl phosphate; Taurine; L-Cysteate; Hypotaurine; Sulfoacetaldehyde; 3-Sulfino-L-alanine; Cysteamine; Taurocyamine; N-Phosphotaurocyamine; Taurocholate; 2-Hydroxyethanesulfonate; 5-L-Glutamyl-taurine; Aminoacetaldehyde; Sulfoacetate; Sulfoacetyl-CoA

## Modules complete in this genome
  Phosphate acetyltransferase-acetate kinase pathway, acetyl-CoA => acetate (M00579)

## Related pathways
  Cysteine and methionine metabolism; Glutathione metabolism; Pyruvate metabolism
